# RNA polymerase - Talpa occidentalis (Iberian mole)
KEGG pathway tod03020
Organism: Talpa occidentalis (Iberian mole) (Eukaryotes > Animals > Mammals > Eulipotyphla)
Projected from a reference pathway through KEGG orthologs, so not all of it need apply to this organism.
Class: Genetic Information Processing > Transcription

Genes:
  POLR1A (119259138): DNA-directed RNA polymerase I subunit RPA1 [K02999; EC 2.7.7.6]
  119251108: DNA-directed RNA polymerase I subunit RPA12 [K03000]
  POLR1H (119251955): DNA-directed RNA polymerase I subunit RPA12 [K03000]
  119256685: DNA-directed RNA polymerase I subunit RPA2 [K03002; EC 2.7.7.6]
  POLR1B (119259192): LOW QUALITY PROTEIN: DNA-directed RNA polymerase I subunit RPA2 [K03002; EC 2.7.7.6]
  POLR1F (119243166): DNA-directed RNA polymerase I subunit RPA43 [K03004]
  POLR1E (119232667): DNA-directed RNA polymerase I subunit RPA49 [K03005]
  POLR2A (119230578): DNA-directed RNA polymerase II subunit RPB1 [K03006; EC 2.7.7.6]
  119246429: DNA-directed RNA polymerases I, II, and III subunit RPABC5-like [K03007]
  POLR2L (119249844): DNA-directed RNA polymerases I, II, and III subunit RPABC5 [K03007]
  119257021: DNA-directed RNA polymerases I, II, and III subunit RPABC5-like [K03007]
  POLR2J (119241544): DNA-directed RNA polymerase II subunit RPB11-a [K03008]
  POLR2K (119238011): DNA-directed RNA polymerases I, II, and III subunit RPABC4 [K03009]
  POLR2B (119260794): DNA-directed RNA polymerase II subunit RPB2 [K03010; EC 2.7.7.6]
  POLR2C (119249264): DNA-directed RNA polymerase II subunit RPB3 [K03011]
  POLR2D (119254718): DNA-directed RNA polymerase II subunit RPB4 [K03012]
  POLR2E (119240496): DNA-directed RNA polymerases I, II, and III subunit RPABC1 isoform X1 [K03013]
  POLR2F (119247275): DNA-directed RNA polymerases I, II, and III subunit RPABC2 [K03014]
  POLR2G (119250099): DNA-directed RNA polymerase II subunit RPB7 [K03015]
  POLR2H (119257353): DNA-directed RNA polymerases I, II, and III subunit RPABC3 isoform X1 [K03016]
  POLR2I (119250244): DNA-directed RNA polymerase II subunit RPB9 [K03017]
  POLR3A (119233364): DNA-directed RNA polymerase III subunit RPC1 [K03018; EC 2.7.7.6]
  POLR3K (119240255): DNA-directed RNA polymerase III subunit RPC11 [K03019]
  POLR3B (119248197): DNA-directed RNA polymerase III subunit RPC2 [K03021; EC 2.7.7.6]
  POLR3H (119247217): DNA-directed RNA polymerase III subunit RPC8 [K03022]
  POLR3C (119236169): DNA-directed RNA polymerase III subunit RPC3 [K03023]
  POLR3GL (119235772): DNA-directed RNA polymerase III subunit RPC7 [K03024]
  POLR3G (129144735): DNA-directed RNA polymerase III subunit RPC7 [K03024]
  POLR3F (119232217): DNA-directed RNA polymerase III subunit RPC6 [K03025]
  POLR3D (119233866): DNA-directed RNA polymerase III subunit RPC4 [K03026]
  POLR1C (119252500): DNA-directed RNA polymerases I and III subunit RPAC1 [K03027]
  POLR3E (119241841): DNA-directed RNA polymerase III subunit RPC5 [K14721]
  POLR2M (119238667): DNA-directed RNA polymerase II subunit GRINL1A [K21987]
  CRCP (119241479): DNA-directed RNA polymerase III subunit RPC9 [K25304]
  POLR1G (119249444): DNA-directed RNA polymerase I subunit RPA34 [K25436]
